TRNA-queuosine biosynthesis in Epidermidibacterium keratini

Class: tRNA modification. Proteins placed by automatic annotation (unreviewed entries).

Member: tRNA-guanosine(34) preQ1 transglycosylase (EC 2.4.2.29). Genes: tgt (EK0264_18635, A0A7L4YSQ0)
  7-aminomethyl-7-carbaguanine + guanosine(34) in tRNA = 7-aminomethyl-7-carbaguanosine(34) in tRNA + guanine [RHEA:24104]
